GMP biosynthesis in Kribbella antibiotica

Class: Purine metabolism. Proteins placed by automatic annotation (unreviewed entries).

Sub-pathway: GMP from XMP (L-Gln route)
Step 1 of 1: GMP synthase (glutamine-hydrolyzing) (EC 6.3.5.2). Genes: guaA (E1263_25565, A0A4R4ZCL2)
  XMP + L-glutamine + ATP + H2O = GMP + L-glutamate + AMP + diphosphate + 2 H(+) [RHEA:11680]
